Clusters of the STRING functional association network
Organism: Aegilops tauschii
Each line gives the genes, then the name.

A0A453INT0 (Uncharacterized protein); A0A453JUX9 (AAI domain-containing protein); A0A453K3M9 (Uncharacterized protein); A0A453SER8 (Uncharacterized protein); A0A453SF40 (Uncharacterized protein) -> Mixed, incl. Late embryogenesis abundant protein, and Non-specific lipid-transfer protein-like
A0A452XN85 (Uncharacterized protein); A0A453A8L9 (Uncharacterized protein); A0A453FN76 (Uncharacterized protein); A0A453GB63 (Uncharacterized protein); A0A453GB73 (Uncharacterized protein); A0A453MEH4 (Uncharacterized protein); A0A453RH06 (Uncharacterized protein) -> Mixed, incl. Homologous chromosome pairing at meiosis, and Jacalin-like lectin domain, plant
A0A452Z609 (Bidirectional sugar transporter SWEET); A0A453IVL5 (HNHc domain-containing protein); A0A453JU17 (BHLH domain-containing protein); A0A453KBF3 (Uncharacterized protein); A0A453M3X8 (Uncharacterized protein); A0A453S7V7 (Uncharacterized protein) -> Mixed, incl. HNH endonuclease, and Sugar transport
A0A453ARR0 (Lipase_GDSL domain-containing protein); A0A453BCV4 (Phytocyanin domain-containing protein); A0A453I827 (Lipase_GDSL domain-containing protein); A0A453IRR6 (Uncharacterized protein); A0A453R6U1 (Lipase_GDSL domain-containing protein) -> AIR12, DOMON domain, and GDSL lipase/esterase-like, plant
A0A452Z0J7 (Nt_Gln_amidase domain-containing protein); A0A452Z845 (Arginyl-tRNA--protein transferase); A0A452ZJV9 (PP28 domain-containing protein); A0A453A3P1 (Uncharacterized protein); A0A453AIT3 (DUF155 domain-containing protein); A0A453C127 (Uncharacterized protein); A0A453DCI8 (Uncharacterized protein); A0A453FIV5 (PP28 domain-containing protein); A0A453FKM7 (DUF155 domain-containing protein); A0A453GEJ3 (Uncharacterized protein); A0A453IXX1 (Uncharacterized protein); A0A453JCG9 (HSF_DOMAIN domain-containing protein); A0A453JJP3 (Uncharacterized protein); A0A453K4S0 (Uncharacterized protein); A0A453KLC7 (Uncharacterized protein); A0A453KVA4 (AP2/ERF domain-containing protein); A0A453M3V1 (Uncharacterized protein); A0A453MLN1 (Uncharacterized protein); A0A453MW23 (Uncharacterized protein); A0A453P4L5 (Uncharacterized protein); A0A453PAS7 (Uncharacterized protein); A0A453PAY5 (Uncharacterized protein); A0A453RU73 (Uncharacterized protein); A0A453SIE7 (Uncharacterized protein); A0A453T2N2 (Plastocyanin-like domain-containing protein) -> Mixed, incl. Cysteine oxygenase/2-aminoethanethiol dioxygenase, and Protein of unknown function DUF3754
A0A452Z0J7 (Nt_Gln_amidase domain-containing protein); A0A452Z845 (Arginyl-tRNA--protein transferase); A0A453A3P1 (Uncharacterized protein); A0A453DCI8 (Uncharacterized protein); A0A453GEJ3 (Uncharacterized protein); A0A453IXX1 (Uncharacterized protein); A0A453JCG9 (HSF_DOMAIN domain-containing protein); A0A453JJP3 (Uncharacterized protein); A0A453K4S0 (Uncharacterized protein); A0A453KLC7 (Uncharacterized protein); A0A453M3V1 (Uncharacterized protein); A0A453PAY5 (Uncharacterized protein); A0A453SIE7 (Uncharacterized protein) -> Cysteine oxygenase/2-aminoethanethiol dioxygenase, and Protein of unknown function DUF3754
A0A452Z0J7 (Nt_Gln_amidase domain-containing protein); A0A452Z845 (Arginyl-tRNA--protein transferase); A0A453K4S0 (Uncharacterized protein); A0A453KLC7 (Uncharacterized protein); A0A453M3V1 (Uncharacterized protein); A0A453SIE7 (Uncharacterized protein) -> protein-N-terminal asparagine amidohydrolase activity, and Protein of unknown function DUF3754
A0A452ZJV9 (PP28 domain-containing protein); A0A453C127 (Uncharacterized protein); A0A453MW23 (Uncharacterized protein); A0A453RU73 (Uncharacterized protein); A0A453T2N2 (Plastocyanin-like domain-containing protein) -> Transmembrane protein At4g13530-like, and 28kDa heat- and acid-stable phosphoprotein
A0A452Y6N8 (Uncharacterized protein); A0A452YVT0 (Uncharacterized protein); A0A452Z7A9 (Uncharacterized protein); A0A452ZJJ3 (Tubby-like F-box protein); A0A452ZL64 (ABC transporter domain-containing protein); A0A452ZLC4 (Uncharacterized protein); A0A453A0K8 (Uncharacterized protein); A0A453ARY9 (Uncharacterized protein); A0A453B211 (Uncharacterized protein); A0A453B9A1 (Uncharacterized protein); A0A453BHL8 (Uncharacterized protein); A0A453BV70 (Uncharacterized protein); A0A453CR60 (Potassium transporter); A0A453CZ95 (Uncharacterized protein); A0A453DG79 (Uncharacterized protein); A0A453DJP3 (Tubby-like F-box protein); A0A453E739 (Uncharacterized protein); A0A453E8C1 (Nefa_Nip30_N domain-containing protein); A0A453F9W6 (Bidirectional sugar transporter SWEET); A0A453FDU7 (Tubby-like F-box protein); A0A453FFT3 (Uncharacterized protein); A0A453G074 (Tubby-like F-box protein); A0A453GCP6 (Uncharacterized protein); A0A453HM96 (Uncharacterized protein); A0A453I2C2 (Uncharacterized protein); A0A453I3Q8 (Uncharacterized protein); A0A453IZH6 (Uncharacterized protein); A0A453J1C2 (CNNM transmembrane domain-containing protein); A0A453JCR0 (LysM domain-containing protein); A0A453K0D9 (Uncharacterized protein); A0A453K912 (Tubby-like F-box protein); A0A453LN95 (Potassium transporter); A0A453MBZ3 (Uncharacterized protein); A0A453MJ39 (CG-1 domain-containing protein); A0A453MUY0 (F-box domain-containing protein); A0A453NIX8 (Tub domain-containing protein); A0A453PCS0 (Tubby-like F-box protein); A0A453QPX4 (Uncharacterized protein); A0A453RFF1 (Uncharacterized protein); A0A453RJG8 (Uncharacterized protein); A0A453S4F4 (Tubby-like F-box protein) -> Mixed, incl. Tub family, and CG-1 DNA-binding domain
A0A452Y6N8 (Uncharacterized protein); A0A452YVT0 (Uncharacterized protein); A0A452Z7A9 (Uncharacterized protein); A0A452ZJJ3 (Tubby-like F-box protein); A0A452ZL64 (ABC transporter domain-containing protein); A0A452ZLC4 (Uncharacterized protein); A0A453A0K8 (Uncharacterized protein); A0A453ARY9 (Uncharacterized protein); A0A453CZ95 (Uncharacterized protein); A0A453DG79 (Uncharacterized protein); A0A453DJP3 (Tubby-like F-box protein); A0A453E739 (Uncharacterized protein); A0A453F9W6 (Bidirectional sugar transporter SWEET); A0A453FDU7 (Tubby-like F-box protein); A0A453FFT3 (Uncharacterized protein); A0A453G074 (Tubby-like F-box protein); A0A453HM96 (Uncharacterized protein); A0A453I2C2 (Uncharacterized protein); A0A453I3Q8 (Uncharacterized protein); A0A453J1C2 (CNNM transmembrane domain-containing protein); A0A453K912 (Tubby-like F-box protein); A0A453MBZ3 (Uncharacterized protein); A0A453NIX8 (Tub domain-containing protein); A0A453PCS0 (Tubby-like F-box protein); A0A453QPX4 (Uncharacterized protein); A0A453RFF1 (Uncharacterized protein); A0A453RJG8 (Uncharacterized protein); A0A453S4F4 (Tubby-like F-box protein) -> Tub family, and Phosphatidylglycerol metabolic process
A0A452Y6N8 (Uncharacterized protein); A0A452Z7A9 (Uncharacterized protein); A0A452ZJJ3 (Tubby-like F-box protein); A0A452ZL64 (ABC transporter domain-containing protein); A0A453ARY9 (Uncharacterized protein); A0A453CZ95 (Uncharacterized protein); A0A453DG79 (Uncharacterized protein); A0A453DJP3 (Tubby-like F-box protein); A0A453E739 (Uncharacterized protein); A0A453FDU7 (Tubby-like F-box protein); A0A453G074 (Tubby-like F-box protein); A0A453J1C2 (CNNM transmembrane domain-containing protein); A0A453K912 (Tubby-like F-box protein); A0A453PCS0 (Tubby-like F-box protein); A0A453RFF1 (Uncharacterized protein); A0A453RJG8 (Uncharacterized protein) -> Mixed, incl. Tubby, C-terminal, conserved site, and MKRN-like
A0A452Y6N8 (Uncharacterized protein); A0A452ZJJ3 (Tubby-like F-box protein); A0A452ZL64 (ABC transporter domain-containing protein); A0A453DG79 (Uncharacterized protein); A0A453DJP3 (Tubby-like F-box protein); A0A453E739 (Uncharacterized protein); A0A453FDU7 (Tubby-like F-box protein); A0A453G074 (Tubby-like F-box protein); A0A453J1C2 (CNNM transmembrane domain-containing protein); A0A453K912 (Tubby-like F-box protein) -> Tubby, C-terminal, conserved site, and ETO1-like
A0A452ZL64 (ABC transporter domain-containing protein); A0A453DG79 (Uncharacterized protein); A0A453DJP3 (Tubby-like F-box protein); A0A453G074 (Tubby-like F-box protein); A0A453J1C2 (CNNM transmembrane domain-containing protein) -> ETO1-like, and Tubby, C-terminal, conserved site
A0A452YVT0 (Uncharacterized protein); A0A452ZLC4 (Uncharacterized protein); A0A453A0K8 (Uncharacterized protein); A0A453FFT3 (Uncharacterized protein); A0A453HM96 (Uncharacterized protein); A0A453I2C2 (Uncharacterized protein); A0A453I3Q8 (Uncharacterized protein); A0A453MBZ3 (Uncharacterized protein); A0A453NIX8 (Tub domain-containing protein); A0A453QPX4 (Uncharacterized protein) -> Synthesis of PG, and Tub family
A0A452ZLC4 (Uncharacterized protein); A0A453A0K8 (Uncharacterized protein); A0A453FFT3 (Uncharacterized protein); A0A453I3Q8 (Uncharacterized protein); A0A453QPX4 (Uncharacterized protein) -> Phosphatidylglycerophosphatase and protein-tyrosine phosphatase 1-like, and Cardiolipin metabolic process
A0A452YVT0 (Uncharacterized protein); A0A453HM96 (Uncharacterized protein); A0A453I2C2 (Uncharacterized protein); A0A453MBZ3 (Uncharacterized protein); A0A453NIX8 (Tub domain-containing protein) -> Synthesis of PG, and Tub family
A0A453B211 (Uncharacterized protein); A0A453B9A1 (Uncharacterized protein); A0A453BHL8 (Uncharacterized protein); A0A453BV70 (Uncharacterized protein); A0A453CR60 (Potassium transporter); A0A453E8C1 (Nefa_Nip30_N domain-containing protein); A0A453IZH6 (Uncharacterized protein); A0A453K0D9 (Uncharacterized protein); A0A453LN95 (Potassium transporter); A0A453MJ39 (CG-1 domain-containing protein) -> CG-1 DNA-binding domain, and Regulation of binding
A0A453B211 (Uncharacterized protein); A0A453BHL8 (Uncharacterized protein); A0A453BV70 (Uncharacterized protein); A0A453E8C1 (Nefa_Nip30_N domain-containing protein); A0A453IZH6 (Uncharacterized protein) -> IPT domain, and Regulation of binding
A0A452Y180 (PHD domain-containing protein); A0A452Y248 (Uncharacterized protein); A0A452ZBQ5 (SIAH-type domain-containing protein); A0A453A6A2 (rRNA N-glycosidase); A0A453ARM8 (Uncharacterized protein); A0A453ARN0 (Uncharacterized protein); A0A453CRZ0 (Uncharacterized protein); A0A453CS62 (Uncharacterized protein); A0A453CS85 (Uncharacterized protein); A0A453CSG5 (PHD-type domain-containing protein); A0A453CU40 (Protein kinase domain-containing protein); A0A453DKR9 (LisH domain-containing protein); A0A453DNE1 (HD domain-containing protein); A0A453DQ56 (SIAH-type domain-containing protein); A0A453DQD3 (SIAH-type domain-containing protein); A0A453DQE6 (Uncharacterized protein); A0A453DTI0 (Uncharacterized protein); A0A453EVP4 (Uncharacterized protein); A0A453EVU5 (Uncharacterized protein); A0A453H2V9 (rRNA N-glycosidase); A0A453H9Y7 (Uncharacterized protein); A0A453IKH0 (Sacchrp_dh_NADP domain-containing protein); A0A453J475 (Uncharacterized protein); A0A453JNZ9 (Uncharacterized protein); A0A453MME1 (RRM domain-containing protein); A0A453MVR9 (rRNA N-glycosidase); A0A453NXK7 (BHLH domain-containing protein); A0A453NYA5 (Uncharacterized protein); A0A453P999 (Pkinase_Tyr domain-containing protein); A0A453PAF5 (Uncharacterized protein); A0A453PTE3 (SIAH-type domain-containing protein); A0A453PTF3 (SIAH-type domain-containing protein); A0A453QNE2 (Uncharacterized protein); A0A453R7S4 (SIAH-type domain-containing protein); A0A453RSY8 (Uncharacterized protein); A0A453S0W3 (Uncharacterized protein); A0A453SMV8 (PHD-type domain-containing protein); A0A453T2Q0 (MBD domain-containing protein) -> Mixed, incl. Chromatin DNA binding, and Zinc finger, SIAH-type
A0A452Y180 (PHD domain-containing protein); A0A452Y248 (Uncharacterized protein); A0A453A6A2 (rRNA N-glycosidase); A0A453ARM8 (Uncharacterized protein); A0A453ARN0 (Uncharacterized protein); A0A453CRZ0 (Uncharacterized protein); A0A453CS62 (Uncharacterized protein); A0A453CS85 (Uncharacterized protein); A0A453CSG5 (PHD-type domain-containing protein); A0A453CU40 (Protein kinase domain-containing protein); A0A453DKR9 (LisH domain-containing protein); A0A453DNE1 (HD domain-containing protein); A0A453DQD3 (SIAH-type domain-containing protein); A0A453DTI0 (Uncharacterized protein); A0A453EVP4 (Uncharacterized protein); A0A453EVU5 (Uncharacterized protein); A0A453H2V9 (rRNA N-glycosidase); A0A453H9Y7 (Uncharacterized protein); A0A453IKH0 (Sacchrp_dh_NADP domain-containing protein); A0A453J475 (Uncharacterized protein); A0A453JNZ9 (Uncharacterized protein); A0A453MME1 (RRM domain-containing protein); A0A453MVR9 (rRNA N-glycosidase); A0A453NXK7 (BHLH domain-containing protein); A0A453NYA5 (Uncharacterized protein); A0A453P999 (Pkinase_Tyr domain-containing protein); A0A453PAF5 (Uncharacterized protein); A0A453PTF3 (SIAH-type domain-containing protein); A0A453R7S4 (SIAH-type domain-containing protein); A0A453RSY8 (Uncharacterized protein); A0A453S0W3 (Uncharacterized protein); A0A453SMV8 (PHD-type domain-containing protein); A0A453T2Q0 (MBD domain-containing protein) -> Mixed, incl. Chromatin DNA binding, and GEX1/Brambleberry
A0A453A6A2 (rRNA N-glycosidase); A0A453ARM8 (Uncharacterized protein); A0A453ARN0 (Uncharacterized protein); A0A453CRZ0 (Uncharacterized protein); A0A453CS62 (Uncharacterized protein); A0A453CS85 (Uncharacterized protein); A0A453CSG5 (PHD-type domain-containing protein); A0A453CU40 (Protein kinase domain-containing protein); A0A453DKR9 (LisH domain-containing protein); A0A453DNE1 (HD domain-containing protein); A0A453DTI0 (Uncharacterized protein); A0A453EVP4 (Uncharacterized protein); A0A453EVU5 (Uncharacterized protein); A0A453H2V9 (rRNA N-glycosidase); A0A453H9Y7 (Uncharacterized protein); A0A453IKH0 (Sacchrp_dh_NADP domain-containing protein); A0A453J475 (Uncharacterized protein); A0A453JNZ9 (Uncharacterized protein); A0A453MME1 (RRM domain-containing protein); A0A453MVR9 (rRNA N-glycosidase); A0A453NXK7 (BHLH domain-containing protein); A0A453NYA5 (Uncharacterized protein); A0A453P999 (Pkinase_Tyr domain-containing protein); A0A453PAF5 (Uncharacterized protein); A0A453RSY8 (Uncharacterized protein); A0A453S0W3 (Uncharacterized protein); A0A453SMV8 (PHD-type domain-containing protein); A0A453T2Q0 (MBD domain-containing protein) -> Mixed, incl. Chromatin DNA binding, and GEX1/Brambleberry
A0A453A6A2 (rRNA N-glycosidase); A0A453ARM8 (Uncharacterized protein); A0A453ARN0 (Uncharacterized protein); A0A453CRZ0 (Uncharacterized protein); A0A453CSG5 (PHD-type domain-containing protein); A0A453CU40 (Protein kinase domain-containing protein); A0A453DKR9 (LisH domain-containing protein); A0A453DNE1 (HD domain-containing protein); A0A453DTI0 (Uncharacterized protein); A0A453EVP4 (Uncharacterized protein); A0A453EVU5 (Uncharacterized protein); A0A453H2V9 (rRNA N-glycosidase); A0A453JNZ9 (Uncharacterized protein); A0A453MME1 (RRM domain-containing protein); A0A453NXK7 (BHLH domain-containing protein); A0A453NYA5 (Uncharacterized protein); A0A453P999 (Pkinase_Tyr domain-containing protein); A0A453PAF5 (Uncharacterized protein); A0A453RSY8 (Uncharacterized protein); A0A453SMV8 (PHD-type domain-containing protein); A0A453T2Q0 (MBD domain-containing protein) -> Mixed, incl. Positive regulation of cellular response to heat, and GEX1/Brambleberry
A0A453ARM8 (Uncharacterized protein); A0A453ARN0 (Uncharacterized protein); A0A453CU40 (Protein kinase domain-containing protein); A0A453DKR9 (LisH domain-containing protein); A0A453DNE1 (HD domain-containing protein); A0A453DTI0 (Uncharacterized protein); A0A453EVP4 (Uncharacterized protein); A0A453EVU5 (Uncharacterized protein); A0A453JNZ9 (Uncharacterized protein); A0A453MME1 (RRM domain-containing protein); A0A453NXK7 (BHLH domain-containing protein); A0A453NYA5 (Uncharacterized protein); A0A453P999 (Pkinase_Tyr domain-containing protein); A0A453PAF5 (Uncharacterized protein); A0A453RSY8 (Uncharacterized protein); A0A453T2Q0 (MBD domain-containing protein) -> Mixed, incl. GEX1/Brambleberry, and Peptidyl-threonine modification
A0A453ARM8 (Uncharacterized protein); A0A453ARN0 (Uncharacterized protein); A0A453CU40 (Protein kinase domain-containing protein); A0A453DTI0 (Uncharacterized protein); A0A453EVU5 (Uncharacterized protein); A0A453NXK7 (BHLH domain-containing protein); A0A453NYA5 (Uncharacterized protein); A0A453P999 (Pkinase_Tyr domain-containing protein); A0A453PAF5 (Uncharacterized protein); A0A453RSY8 (Uncharacterized protein); A0A453T2Q0 (MBD domain-containing protein) -> Mixed, incl. GEX1/Brambleberry, and Peptidyl-threonine modification
A0A453ARN0 (Uncharacterized protein); A0A453CU40 (Protein kinase domain-containing protein); A0A453NXK7 (BHLH domain-containing protein); A0A453NYA5 (Uncharacterized protein); A0A453P999 (Pkinase_Tyr domain-containing protein); A0A453RSY8 (Uncharacterized protein) -> Mixed, incl. GEX1/Brambleberry, and Entrainment of circadian clock by photoperiod
A0A453CS62 (Uncharacterized protein); A0A453H9Y7 (Uncharacterized protein); A0A453IKH0 (Sacchrp_dh_NADP domain-containing protein); A0A453J475 (Uncharacterized protein); A0A453S0W3 (Uncharacterized protein) -> Probable transposase, Ptta/En/Spm, plant, and Saccharopine dehydrogenase NADP binding domain
A0A452XT48 (SIAH-type domain-containing protein); A0A452XV27 (Uncharacterized protein); A0A452XVQ2 (Uncharacterized protein); A0A452ZX20 (Uncharacterized protein); A0A453BV16 (MYND-type domain-containing protein); A0A453D7D7 (Uncharacterized protein); A0A453DGJ6 (SIAH-type domain-containing protein); A0A453DQ41 (SIAH-type domain-containing protein); A0A453DQ97 (SIAH-type domain-containing protein); A0A453DQA3 (SIAH-type domain-containing protein); A0A453DQD7 (SIAH-type domain-containing protein); A0A453DQI5 (SIAH-type domain-containing protein); A0A453DQY4 (SIAH-type domain-containing protein); A0A453DS85 (SIAH-type domain-containing protein); A0A453DS93 (SIAH-type domain-containing protein); A0A453DSA3 (SIAH-type domain-containing protein); A0A453DSC0 (SIAH-type domain-containing protein); A0A453DSD5 (SIAH-type domain-containing protein); A0A453DSK1 (SIAH-type domain-containing protein); A0A453DVZ4 (SIAH-type domain-containing protein); A0A453DZI7 (BTB domain-containing protein); A0A453EJ47 (Uncharacterized protein); A0A453EZW3 (BTB domain-containing protein); A0A453GHP2 (Uncharacterized protein); A0A453GQX2 (SIAH-type domain-containing protein); A0A453GSG9 (SIAH-type domain-containing protein); A0A453J8Z8 (SIAH-type domain-containing protein); A0A453JB10 (SIAH-type domain-containing protein); A0A453JMX8 (Uncharacterized protein); A0A453M1V2 (Uncharacterized protein); A0A453M2V7 (Uncharacterized protein); A0A453QK92 (SIAH-type domain-containing protein); A0A453QLZ0 (Uncharacterized protein); A0A453QUD3 (SIAH-type domain-containing protein); A0A453SSY1 (Uncharacterized protein); A0A453SUW0 (SIAH-type domain-containing protein); A0A453SWK6 (Uncharacterized protein); A0A453T4U3 (Uncharacterized protein); A0A453T5P2 (Uncharacterized protein) -> Seven-in-absentia protein, TRAF-like domain, and Meprin and TRAF homology
A0A452XT48 (SIAH-type domain-containing protein); A0A452XVQ2 (Uncharacterized protein); A0A452ZX20 (Uncharacterized protein); A0A453BV16 (MYND-type domain-containing protein); A0A453D7D7 (Uncharacterized protein); A0A453DGJ6 (SIAH-type domain-containing protein); A0A453DQ41 (SIAH-type domain-containing protein); A0A453DQ97 (SIAH-type domain-containing protein); A0A453DQD7 (SIAH-type domain-containing protein); A0A453DQI5 (SIAH-type domain-containing protein); A0A453DQY4 (SIAH-type domain-containing protein); A0A453DS93 (SIAH-type domain-containing protein); A0A453DSA3 (SIAH-type domain-containing protein); A0A453DSC0 (SIAH-type domain-containing protein); A0A453DSD5 (SIAH-type domain-containing protein); A0A453DSK1 (SIAH-type domain-containing protein); A0A453DVZ4 (SIAH-type domain-containing protein); A0A453DZI7 (BTB domain-containing protein); A0A453EJ47 (Uncharacterized protein); A0A453EZW3 (BTB domain-containing protein); A0A453GHP2 (Uncharacterized protein); A0A453GQX2 (SIAH-type domain-containing protein); A0A453GSG9 (SIAH-type domain-containing protein); A0A453JB10 (SIAH-type domain-containing protein); A0A453JMX8 (Uncharacterized protein); A0A453M1V2 (Uncharacterized protein); A0A453M2V7 (Uncharacterized protein); A0A453QK92 (SIAH-type domain-containing protein); A0A453QUD3 (SIAH-type domain-containing protein); A0A453SSY1 (Uncharacterized protein); A0A453SUW0 (SIAH-type domain-containing protein); A0A453SWK6 (Uncharacterized protein); A0A453T4U3 (Uncharacterized protein); A0A453T5P2 (Uncharacterized protein) -> Seven-in-absentia protein, TRAF-like domain, and BTB/POZ domain
A0A452XT48 (SIAH-type domain-containing protein); A0A452XVQ2 (Uncharacterized protein); A0A453D7D7 (Uncharacterized protein); A0A453DGJ6 (SIAH-type domain-containing protein); A0A453DQ41 (SIAH-type domain-containing protein); A0A453DQ97 (SIAH-type domain-containing protein); A0A453DQI5 (SIAH-type domain-containing protein); A0A453DS93 (SIAH-type domain-containing protein); A0A453DSC0 (SIAH-type domain-containing protein); A0A453DVZ4 (SIAH-type domain-containing protein); A0A453DZI7 (BTB domain-containing protein); A0A453EZW3 (BTB domain-containing protein); A0A453GHP2 (Uncharacterized protein); A0A453GQX2 (SIAH-type domain-containing protein); A0A453JMX8 (Uncharacterized protein); A0A453M2V7 (Uncharacterized protein); A0A453QK92 (SIAH-type domain-containing protein); A0A453SSY1 (Uncharacterized protein); A0A453SUW0 (SIAH-type domain-containing protein); A0A453SWK6 (Uncharacterized protein); A0A453T4U3 (Uncharacterized protein); A0A453T5P2 (Uncharacterized protein) -> Mixed, incl. Seven-in-absentia protein, TRAF-like domain, and BTB/POZ domain
A0A452XT48 (SIAH-type domain-containing protein); A0A453DGJ6 (SIAH-type domain-containing protein); A0A453DQ41 (SIAH-type domain-containing protein); A0A453DQ97 (SIAH-type domain-containing protein); A0A453DQI5 (SIAH-type domain-containing protein); A0A453DS93 (SIAH-type domain-containing protein); A0A453DVZ4 (SIAH-type domain-containing protein); A0A453DZI7 (BTB domain-containing protein); A0A453GHP2 (Uncharacterized protein); A0A453GQX2 (SIAH-type domain-containing protein); A0A453JMX8 (Uncharacterized protein); A0A453M2V7 (Uncharacterized protein); A0A453SSY1 (Uncharacterized protein); A0A453SUW0 (SIAH-type domain-containing protein); A0A453SWK6 (Uncharacterized protein); A0A453T4U3 (Uncharacterized protein); A0A453T5P2 (Uncharacterized protein) -> Mixed, incl. Seven-in-absentia protein, TRAF-like domain, and BTB/POZ domain
A0A453DGJ6 (SIAH-type domain-containing protein); A0A453DQI5 (SIAH-type domain-containing protein); A0A453GHP2 (Uncharacterized protein); A0A453GQX2 (SIAH-type domain-containing protein); A0A453T5P2 (Uncharacterized protein) -> Seven-in-absentia protein, TRAF-like domain, and BTB/POZ domain
A0A452XT48 (SIAH-type domain-containing protein); A0A453DQ41 (SIAH-type domain-containing protein); A0A453DVZ4 (SIAH-type domain-containing protein); A0A453DZI7 (BTB domain-containing protein); A0A453JMX8 (Uncharacterized protein); A0A453SWK6 (Uncharacterized protein) -> Zinc finger, SIAH-type, and BTB/POZ domain
A0A453BV16 (MYND-type domain-containing protein); A0A453DSK1 (SIAH-type domain-containing protein); A0A453EJ47 (Uncharacterized protein); A0A453JB10 (SIAH-type domain-containing protein); A0A453QUD3 (SIAH-type domain-containing protein) -> F-box protein At5g50450/At1g67340-like, and Seven-in-absentia protein, TRAF-like domain
A0A452XN71 (BTB domain-containing protein); A0A452YJB4 (Cytochrome b561 domain-containing protein); A0A452Z2B1 (Uncharacterized protein); A0A452ZH74 (Secretory carrier-associated membrane protein); A0A453ADL8 (Uncharacterized protein); A0A453AF30 (Uncharacterized protein); A0A453B6B9 (Sacchrp_dh_NADP domain-containing protein); A0A453B9Y1 (Secretory carrier-associated membrane protein); A0A453BN35 (Uncharacterized protein); A0A453CFB9 (Cytochrome b561 domain-containing protein); A0A453CVV8 (Secretory carrier-associated membrane protein); A0A453EM94 (BTB domain-containing protein); A0A453EX65 (PITH domain-containing protein); A0A453FP94 (Secretory carrier-associated membrane protein); A0A453FWB7 (Uncharacterized protein); A0A453GQZ3 (Uncharacterized protein); A0A453GSY2 (Cytochrome b561 domain-containing protein); A0A453GXY3 (Uncharacterized protein); A0A453H5F9 (Uncharacterized protein); A0A453H858 (Cytochrome b561 domain-containing protein); A0A453I1U7 (W2 domain-containing protein); A0A453JMK1 (Uncharacterized protein); A0A453KTN5 (Secretory carrier-associated membrane protein); A0A453M6V0 (Uncharacterized protein); A0A453P640 (Cytochrome b561 domain-containing protein); A0A453PBZ0 (Secretory carrier-associated membrane protein); A0A453PY79 (BTB domain-containing protein); A0A453QQ18 (Sacchrp_dh_NADP domain-containing protein); A0A453R0U7 (Uncharacterized protein); A0A453RVG6 (Cytochrome b561 domain-containing protein); A0A453S4Z4 (Cytochrome b561 domain-containing protein) -> Mixed, incl. Cytochrome b561/Cytochrome b reductase 1-like, and SCAMP family
